Organism: Aquilegia oxysepala
Source: MapMan bin assignment (PLAZA 5.0)

Genes assigned to this bin (2):
- Aqoxy5G00018
- Aqoxy6G00349

MapMan bin: Protein biosynthesis > aminoacyl-tRNA synthetase activities > lysine-tRNA ligase
Identifier: 17.2.13
Parent bin: Protein biosynthesis > aminoacyl-tRNA synthetase activities
